A KEGG organism pathway
Organism: Sphingomonas paucimobilis (Prokaryotes > Bacteria > Alphaproteobacteria > Sphingomonas)
The steps and any description are KEGG's general ones. This genome's genes are matched to them by orthology.

Reaction sequence 1
Step 1: Pantothenate => D-4'-Phosphopantothenate. ATP + Pantothenate <=> ADP + D-4'-Phosphopantothenate (R03018, EC 2.7.1.33). Catalysed by type III pantothenate kinase: DRN02_005745.
Step 2: D-4'-Phosphopantothenate => (R)-4'-Phosphopantothenoyl-L-cysteine. CTP + D-4'-Phosphopantothenate + L-Cysteine <=> CMP + Diphosphate + (R)-4'-Phosphopantothenoyl-L-cysteine (R04231, EC 6.3.2.5). Catalysed by phosphopantothenoylcysteine decarboxylase / phosphopantothenate---cysteine ligase: coaBC (DRN02_018720).
Step 3: (R)-4'-Phosphopantothenoyl-L-cysteine => Pantetheine 4'-phosphate. (R)-4'-Phosphopantothenoyl-L-cysteine <=> Pantetheine 4'-phosphate + CO2 (R03269, EC 4.1.1.36). Catalysed by phosphopantothenoylcysteine decarboxylase / phosphopantothenate---cysteine ligase: coaBC.
Step 4: Pantetheine 4'-phosphate <=> Dephospho-CoA. ATP + Pantetheine 4'-phosphate <=> Diphosphate + Dephospho-CoA (R03035, EC 2.7.7.3). Catalysed by pantetheine-phosphate adenylyltransferase: DRN02_009200.
Step 5: Dephospho-CoA => CoA. ATP + Dephospho-CoA <=> ADP + CoA (R00130, EC 2.7.1.24). Catalysed by dephospho-CoA kinase: DRN02_013525.

Reaction sequence 2 (genes listed for only part of it)
Step 1: L-Valine <=> 3-Methyl-2-oxobutanoic acid. L-Valine + 2-Oxoglutarate <=> 3-Methyl-2-oxobutanoic acid + L-Glutamate (R01214, EC 2.6.1.42). Catalysed by branched-chain amino acid aminotransferase: DRN02_004050.
Step 2: 3-Methyl-2-oxobutanoic acid => 2-Dehydropantoate. 5,10-Methylenetetrahydrofolate + 3-Methyl-2-oxobutanoic acid + H2O <=> Tetrahydrofolate + 2-Dehydropantoate (R01226, EC 2.1.2.11). Catalysed by 3-methyl-2-oxobutanoate hydroxymethyltransferase: panB (DRN02_003800).
Step 3: 2-Dehydropantoate <=> (R)-Pantoate. Reaction R02472. No gene is listed for this step.
Step 4: New starting compound: L-Aspartate => beta-Alanine. Reaction R00489. No gene is listed for this step.
Step 5: (R)-Pantoate + beta-Alanine => Pantothenate. ATP + (R)-Pantoate + beta-Alanine <=> AMP + Diphosphate + Pantothenate (R02473, EC 6.3.2.1). Catalysed by pantoate--beta-alanine ligase: DRN02_011510.

Further reactions
- Pantetheine 4'-phosphate <=> Dephospho-CoA. Dephospho-CoA + H2O <=> Pantetheine 4'-phosphate + AMP (R03036, EC 3.6.1.9). Catalysed by nucleoside triphosphate diphosphatase: DRN02_003415.
- CoA + Apo-[acyl-carrier protein] => Acyl-carrier protein + Adenosine 3',5'-bisphosphate. CoA + Apo-[acyl-carrier protein] <=> Adenosine 3',5'-bisphosphate + Acyl-carrier protein (R01625, EC 2.7.8.7). Catalysed by holo-[acyl-carrier protein] synthase: DRN02_013880.
- Pyruvate => (S)-2-Acetolactate. (S)-2-Acetolactate + CO2 <=> 2 Pyruvate (R00226, EC 2.2.1.6). Catalysed by acetolactate synthase I/II/III large subunit: DRN02_001150, DRN02_014215, DRN02_017640; acetolactate synthase I/III small subunit: ilvN (DRN02_017635).
- (S)-2-Acetolactate => (R)-2,3-Dihydroxy-3-methylbutanoate. (R)-2,3-Dihydroxy-3-methylbutanoate + NADP+ <=> (S)-2-Acetolactate + NADPH + H+ (R04439, EC 1.1.1.86). Catalysed by ketol-acid reductoisomerase: ilvC (DRN02_017630).
- (R)-2,3-Dihydroxy-3-methylbutanoate => 3-Methyl-2-oxobutanoic acid. (R)-2,3-Dihydroxy-3-methylbutanoate <=> 3-Methyl-2-oxobutanoic acid + H2O (R04441, EC 4.2.1.9). Catalysed by dihydroxy-acid dehydratase: ilvD (DRN02_003685).
- Pantetheine => Pantetheine 4'-phosphate. ATP + Pantetheine <=> ADP + Pantetheine 4'-phosphate (R02971, EC 2.7.1.33). Catalysed by type III pantothenate kinase: DRN02_005745.
- N-((R)-Pantothenoyl)-L-cysteine => (R)-4'-Phosphopantothenoyl-L-cysteine. ATP + N-((R)-Pantothenoyl)-L-cysteine <=> ADP + (R)-4'-Phosphopantothenoyl-L-cysteine (R04391, EC 2.7.1.33). Catalysed by type III pantothenate kinase: DRN02_005745.

Name of this pathway: Pantothenate and CoA biosynthesis - Sphingomonas paucimobilis
KEGG pathway spau00770
Class: Metabolism > Metabolism of cofactors and vitamins

Modules complete in this genome
- Valine/isoleucine biosynthesis, pyruvate => valine / 2-oxobutanoate => isoleucine (M00019)
- Coenzyme A biosynthesis, pantothenate => CoA (M00120)
